UMP biosynthesis via salvage pathway in Neisseria bacilliformis ATCC BAA-1200

Class: Pyrimidine metabolism. Proteins placed by automatic annotation (unreviewed entries).

Sub-pathway: UMP from uracil
Step 1 of 1: uracil phosphoribosyltransferase (EC 2.4.2.9). Genes: upp (HMPREF9123_2622, F2BFW5)
  UMP + diphosphate = 5-phospho-alpha-D-ribose 1-diphosphate + uracil [RHEA:13017]
